Pantothenate and CoA biosynthesis in unclassified Bacteroides (metagenomic species pangenome msp_0118)
Subsystem of Gut microbiome atlas model msp_0118, a genome-scale metabolic model of unclassified Bacteroides (metagenomic species pangenome msp_0118). It holds 13 reactions.
The model file names no subsystems; reactions are grouped by the subsystem or pathway that their identifiers have in BiGG, VMH, KEGG or MetaCyc, so a group may be only a fragment of its pathway.

1. 2-Acetolactate pyruvate-lyase (carboxylating), EC 2.2.1.6, 4.1.3.18
   2 Pyruvate + H+ => CO2 + ALCTT  (cytosol)

2. 2,3-Dihydroxy-3-methylbutanoate:NADP+ oxidoreductase (isomerizing), EC 1.1.1.86
   NADPH + H+ + ALCTT => NADP + 2,3-Dihydroxy-isovalerate  (cytosol)

3. 2,3-Dihydroxy-3-methylbutanoate hydro-lyase, EC 4.2.1.9
   2,3-Dihydroxy-isovalerate => H2O + 3-Methyl-2-oxobutanoate  (cytosol)

4. 5,10-Methylenetetrahydrofolate:3-methyl-2-oxobutanoate, EC 2.1.2.11
   H2O + 3-Methyl-2-oxobutanoate + 5-10-Methylenetetrahydrofolate <=> Tetrahydrofolate + 2-Dehydropantoate  (cytosol)

5. (R)-Pantoate:NADP+ 2-oxidoreductase, EC 1.1.1.169
   NADPH + H+ + 2-Dehydropantoate => NADP + Pantoate  (cytosol)

6. ATP:pantothenate 4'-phosphotransferase, EC 2.7.1.33, 2.7.1.34
   ATP + Pantetheine => ADP + Phosphopantetheine  (cytosol)

7. ATP:pantetheine-4'-phosphate adenylyltransferase, EC 2.7.7.3
   ATP + Phosphopantetheine <=> PPi + Dephospho-CoA  (cytosol)

8. ATP:dephospho-CoA 3'-phosphotransferase, EC 2.7.1.24
   ATP + Dephospho-CoA => ADP + CoA  (cytosol)

9. Dephospho-CoA nucleotidohydrolase, EC 3.6.1.9
   H2O + Dephospho-CoA => AMP + Phosphopantetheine  (cytosol)

10. ATP:pantothenate 4'-phosphotransferase, EC 2.7.1.33
   ATP + N-Pantothenoylcysteine <=> ADP + (R)-4'-Phosphopantothenoyl-L-cysteine  (cytosol)

11. N-[(R)-4'-Phosphopantothenoyl]-L-cysteine carboxy-lyase, EC 4.1.1.36
   H+ + (R)-4'-Phosphopantothenoyl-L-cysteine => CO2 + Phosphopantetheine  (cytosol)

12. ATP:pantothenate 4'-phosphotransferase, EC 2.7.1.33
   ATP + PAN => ADP + 4-phosphopantothenate  (cytosol)

13. phosphopantothenate-cysteine ligase, EC 6.3.2.5
   CTP + L-Cysteine + 4-phosphopantothenate => PPi + CMP + (R)-4'-Phosphopantothenoyl-L-cysteine  (cytosol)